MapMan bin: Solute transport > primary active transport > ABC superfamily > ABC1 family > subfamily ABCC transporter
Species: Erigeron canadensis
Database: MapMan bin assignment (PLAZA 5.0)
Identifier: 24.1.3.1.2
Parent bin: Solute transport > primary active transport > ABC superfamily > ABC1 family

Genes assigned to this bin (20):
- ECA248G0245
- ECA248G2602
- ECA240G0863
- ECA232G2228
- ECA236G1584
- ECA247G1483
- ECA240G0121
- ECA247G2827
- ECA240G0096
- ECA247G2933
- ECA238G1937
- ECA238G4023
- ECA233G1741
- ECA247G2552
- ECA247G2825
- ECA240G1017
- ECA246G3049
- ECA248G1156
- ECA236G4662
- ECA248G0324
